Organism: Flexivirga aerilata. Proteins placed by automatic annotation (unreviewed entries).

Sub-pathway: isopentenyl diphosphate from 1-deoxy-D-xylulose 5-phosphate
Step 1 of 6: 1-deoxy-D-xylulose-5-phosphate reductoisomerase (EC 1.1.1.267). Genes: dxr (HJ588_13785, A0A849ALD5)
  2-C-methyl-D-erythritol 4-phosphate + NADP(+) = 1-deoxy-D-xylulose 5-phosphate + NADPH + H(+) [RHEA:13717]
Step 2 of 6: 2-C-methyl-D-erythritol 4-phosphate cytidylyltransferase (EC 2.7.7.60). Genes: ispD (HJ588_00890, A0A849AF26)
  2-C-methyl-D-erythritol 4-phosphate + CTP + H(+) = 4-CDP-2-C-methyl-D-erythritol + diphosphate [RHEA:13429]
Step 3 of 6: 4-(cytidine 5'-diphospho)-2-C-methyl-D-erythritol kinase (EC 2.7.1.148). Genes: ispE (HJ588_00205, A0A849AEU5)
  4-CDP-2-C-methyl-D-erythritol + ATP = 4-CDP-2-C-methyl-D-erythritol 2-phosphate + ADP + H(+) [RHEA:18437]
Step 4 of 6: 2-C-methyl-D-erythritol 2,4-cyclodiphosphate synthase (EC 4.6.1.12). Genes: ispF (HJ588_00880, A0A849ABG5)
  4-CDP-2-C-methyl-D-erythritol 2-phosphate = 2-C-methyl-D-erythritol 2,4-cyclic diphosphate + CMP [RHEA:23864]
Step 5 of 6: (E)-4-hydroxy-3-methylbut-2-enyl-diphosphate synthase (flavodoxin) (EC 1.17.7.3). Genes: ispG (HJ588_13800, A0A849AIX8)
  (2E)-4-hydroxy-3-methylbut-2-enyl diphosphate + oxidized [flavodoxin] + H2O + 2 H(+) = 2-C-methyl-D-erythritol 2,4-cyclic diphosphate + reduced [flavodoxin] [RHEA:43604]
Step 6 of 6: 4-hydroxy-3-methylbut-2-enyl diphosphate reductase (EC 1.17.7.4). Genes: ispH (HJ588_07390, A0A849AGV8)
  isopentenyl diphosphate + 2 oxidized [2Fe-2S]-[ferredoxin] + H2O = (2E)-4-hydroxy-3-methylbut-2-enyl diphosphate + 2 reduced [2Fe-2S]-[ferredoxin] + 2 H(+) [RHEA:24488]
  dimethylallyl diphosphate + 2 oxidized [2Fe-2S]-[ferredoxin] + H2O = (2E)-4-hydroxy-3-methylbut-2-enyl diphosphate + 2 reduced [2Fe-2S]-[ferredoxin] + 2 H(+) [RHEA:24825]
Step 6 of 6: 4-hydroxy-3-methylbut-2-enyl diphosphate reductase (EC 1.17.7.4). Genes: ispH (HJ588_04110, A0A849ADC4)
  dimethylallyl diphosphate + 2 oxidized [2Fe-2S]-[ferredoxin] + H2O = (2E)-4-hydroxy-3-methylbut-2-enyl diphosphate + 2 reduced [2Fe-2S]-[ferredoxin] + 2 H(+) [RHEA:24825]
  isopentenyl diphosphate + 2 oxidized [2Fe-2S]-[ferredoxin] + H2O = (2E)-4-hydroxy-3-methylbut-2-enyl diphosphate + 2 reduced [2Fe-2S]-[ferredoxin] + 2 H(+) [RHEA:24488]

Pathway: isopentenyl diphosphate biosynthesis via DXP pathway (isoprenoid biosynthesis) in Flexivirga aerilata.
